A KEGG organism pathway
Organism: Leopardus geoffroyi (Geoffroy's cat) (Eukaryotes > Animals > Mammals > Carnivora)
The steps and any description are KEGG's general ones. This genome's genes are matched to them by orthology.

[Reaction sequence 1 (genes listed for only part of it)]
Step 1: L-Histidine => Urocanate. L-Histidine <=> Urocanate + Ammonia (R01168, EC 4.3.1.3). Catalysed by histidine ammonia-lyase: HAL (123591960).
Step 2: Urocanate => 4-Imidazolone-5-propanoate. 4-Imidazolone-5-propanoate <=> Urocanate + H2O (R02914, EC 4.2.1.49). Catalysed by urocanate hydratase: UROC1 (123606104).
Step 3: 4-Imidazolone-5-propanoate => N-Formimino-L-glutamate. 4-Imidazolone-5-propanoate + H2O <=> N-Formimino-L-glutamate (R02288, EC 3.5.2.7). Catalysed by imidazolonepropionase: AMDHD1 (123591962).
Step 4: N-Formimino-L-glutamate => N-Formyl-L-glutamate. Reaction R02286. No gene is listed for this step.
Step 5: N-Formyl-L-glutamate => L-Glutamate. Reaction R00525. No gene is listed for this step.
  Alternative to steps 4-5: N-Formimino-L-glutamate <=> L-Glutamate. 5-Formiminotetrahydrofolate + L-Glutamate <=> Tetrahydrofolate + N-Formimino-L-glutamate (R02287, EC 2.1.2.5). Catalysed by glutamate formiminotransferase / formiminotetrahydrofolate cyclodeaminase: FTCD (123610446).

[Further reactions]
  N(pi)-Methyl-L-histidine => beta-Alanyl-N(pi)-methyl-L-histidine. ATP + N(pi)-Methyl-L-histidine + beta-Alanine <=> ADP + Orthophosphate + beta-Alanyl-N(pi)-methyl-L-histidine (R03286, EC 6.3.2.11). Catalysed by carnosine synthase: CARNS1 (123601991).
  beta-Alanyl-N(pi)-methyl-L-histidine => N(pi)-Methyl-L-histidine. beta-Alanyl-N(pi)-methyl-L-histidine + H2O <=> beta-Alanine + N(pi)-Methyl-L-histidine (R03288, EC 3.4.13.20). Catalysed by beta-Ala-His dipeptidase: CNDP1 (123587519).
  Imidazole-4-acetaldehyde => Imidazole-4-acetate. Imidazole-4-acetaldehyde + NAD+ + H2O <=> Imidazole-4-acetate + NADH + H+ (R04065, EC 1.2.1.3). Catalysed by aldehyde dehydrogenase (NAD+): ALDH16A1 (123578042), ALDH2 (123587325), ALDH1B1 (123592950), ALDH3A2 (123603084); aldehyde dehydrogenase family 9 member A1: ALDH9A1 (123586352); aldehyde dehydrogenase family 7 member A1: ALDH7A1 (123602943).
  N-Formyl-L-aspartate => L-Aspartate. N-Formyl-L-aspartate + H2O <=> Formate + L-Aspartate (R00526, EC 3.5.1.15). Catalysed by aspartoacylase: ASPA (123603175).
  L-Histidine => Carnosine. ATP + L-Histidine + beta-Alanine <=> ADP + Orthophosphate + Carnosine (R01164, EC 6.3.2.11). Catalysed by carnosine synthase: CARNS1.
  Carnosine => L-Histidine. Carnosine + H2O <=> beta-Alanine + L-Histidine (R01166, EC 3.4.13.18, 3.4.13.20). Catalysed by beta-Ala-His dipeptidase: CNDP1; cytosolic nonspecific dipeptidase: CNDP2 (123587516).
  L-Histidine => Histamine. L-Histidine <=> Histamine + CO2 (R01167, EC 4.1.1.22). Catalysed by histidine decarboxylase: HDC (123583036).
  Histamine => Imidazole-4-acetaldehyde. Histamine + Oxygen + H2O <=> Imidazole-4-acetaldehyde + Ammonia + Hydrogen peroxide (R02150, EC 1.4.3.22). Catalysed by diamine oxidase: AOC1 (123607111).
  Histamine => N-Methylhistamine. S-Adenosyl-L-methionine + Histamine <=> S-Adenosyl-L-homocysteine + N-Methylhistamine (R02155, EC 2.1.1.8). Catalysed by histamine N-methyltransferase: HNMT (123598867).
  N-Methylhistamine => Methylimidazole acetaldehyde. N-Methylhistamine + H2O + Oxygen <=> Methylimidazole acetaldehyde + Ammonia + Hydrogen peroxide (R04674, EC 1.4.3.22, 1.4.3.4). Catalysed by monoamine oxidase: MAOB (123594037), MAOA (123595368); diamine oxidase: AOC1.
  Methylimidazole acetaldehyde => Methylimidazoleacetic acid. Methylimidazole acetaldehyde + NAD+ + H2O <=> Methylimidazoleacetic acid + NADH + H+ (R04996, EC 1.2.1.5). Catalysed by aldehyde dehydrogenase (NAD(P)+): 123602016, ALDH3B1 (123602023), ALDH3A1 (123603085).
  Carnosine => beta-Alanyl-N(pi)-methyl-L-histidine. S-Adenosyl-L-methionine + Carnosine <=> S-Adenosyl-L-homocysteine + beta-Alanyl-N(pi)-methyl-L-histidine (R02144, EC 2.1.1.22). Catalysed by carnosine N-methyltransferase: CARNMT1 (123593231).

The pathway described above: Histidine metabolism - Leopardus geoffroyi (Geoffroy's cat)
KEGG pathway lgf00340
Class: Metabolism > Amino acid metabolism

[Modules complete in this genome]
  Histidine degradation, histidine => N-formiminoglutamate => glutamate (M00045)
